Nucleotide excision repair - Deinococcus geothermalis
KEGG pathway dge03420
Organism: Deinococcus geothermalis (Prokaryotes > Bacteria > Deinococcota > Deinococcus)
Genes are placed on KEGG's reference pathway by orthology. The organism may not use every step.
Class: Genetic Information Processing > Replication and repair

Nucleotide excision repair (NER) is a mechanism to recognize and repair bulky DNA damage caused by compounds, environmental carcinogens, and exposure to UV-light. In humans hereditary defects in the NER pathway are linked to at least three diseases: xeroderma pigmentosum (XP), Cockayne syndrome (CS), and trichothiodystrophy (TTD). The repair of damaged DNA involves at least 30 polypeptides within two different sub-pathways of NER known as transcription-coupled repair (TCR-NER) and global genome repair (GGR-NER). TCR refers to the expedited repair of lesions located in the actively transcribed strand of genes by RNA polymerase II (RNAP II). In GGR-NER the first step of damage recognition involves XPC-hHR23B complex together with XPE complex (in prokaryotes, uvrAB complex). The following steps of GGR-NER and TCR-NER are similar.

## Genes
  Dgeo_0545: transcription factor CarD [K03723; EC 5.6.2.4]
  Dgeo_0694: excinuclease ABC, [K03701]
  Dgeo_1890: excinuclease ABC, [K03702]
  Dgeo_1124: excinuclease ABC, [K03703]
